Organism: Cupriavidus cauae. Proteins placed by automatic annotation (unreviewed entries).

Sub-pathway: L-glutamate from L-proline
Step 2 of 2: L-glutamate gamma-semialdehyde dehydrogenase (EC 1.2.1.88); proline dehydrogenase (EC 1.5.5.2). Genes: putA (F1599_01950, A0A5M8BFK4)
  L-glutamate 5-semialdehyde + NAD(+) + H2O = L-glutamate + NADH + 2 H(+) [RHEA:30235]
  L-proline + a quinone = (S)-1-pyrroline-5-carboxylate + a quinol + H(+) [RHEA:23784]

Pathway: L-proline degradation into L-glutamate (amino-acid degradation) in Cupriavidus cauae.
